A KEGG organism pathway
Organism: Providencia sp. TYF-12 (Prokaryotes > Bacteria > Enterobacteria > Providencia)
Projected from a reference pathway through KEGG orthologs, so not all of it need apply to this organism.
Only part of this genome's gene assignments is listed here.

## Reaction sequence 1
1. Pyruvate + Thiamin diphosphate => 2-(alpha-Hydroxyethyl)thiamine diphosphate. Pyruvate + Thiamin diphosphate <=> 2-(alpha-Hydroxyethyl)thiamine diphosphate + CO2 (R00014, EC 1.2.4.1). Catalysed by pyruvate dehydrogenase E1 component: aceE (ABE954_07045).
2. 2-(alpha-Hydroxyethyl)thiamine diphosphate + Enzyme N6-(lipoyl)lysine <=> [Dihydrolipoyllysine-residue acetyltransferase] S-acetyldihydrolipoyllysine + Thiamin diphosphate (R03270, EC 1.2.4.1). Catalysed by pyruvate dehydrogenase E1 component: aceE.
3. [Dihydrolipoyllysine-residue acetyltransferase] S-acetyldihydrolipoyllysine => Acetyl-CoA + Enzyme N6-(dihydrolipoyl)lysine. Acetyl-CoA + Enzyme N6-(dihydrolipoyl)lysine <=> CoA + [Dihydrolipoyllysine-residue acetyltransferase] S-acetyldihydrolipoyllysine (R02569, EC 2.3.1.12). Catalysed by pyruvate dehydrogenase E2 component (dihydrolipoyllysine-residue acetyltransferase): aceF (ABE954_07050).
- Alternative to steps 1-3: Pyruvate => Acetyl-CoA. Pyruvate + CoA + NAD+ <=> Acetyl-CoA + CO2 + NADH + H+ (R00209, EC 1.2.1.104). Catalysed by pyruvate dehydrogenase E1 component: aceE; dihydrolipoyl dehydrogenase: lpdA (ABE954_07055); pyruvate dehydrogenase E2 component (dihydrolipoyllysine-residue acetyltransferase): aceF.
4. Enzyme N6-(dihydrolipoyl)lysine <=> Enzyme N6-(lipoyl)lysine. Enzyme N6-(dihydrolipoyl)lysine + NAD+ <=> Enzyme N6-(lipoyl)lysine + NADH + H+ (R07618, EC 1.8.1.4). Catalysed by dihydrolipoyl dehydrogenase: lpdA.

## Reaction sequence 2 (genes listed for only part of it)
1. Octanoyl-[acp] => [Lipoyl-carrier protein E2]-N6-octanoyl-L-lysine. Reaction R12427.
2. [Lipoyl-carrier protein E2]-N6-octanoyl-L-lysine => Enzyme N6-(dihydrolipoyl)lysine. [Lipoyl-carrier protein E2]-N6-octanoyl-L-lysine + [Fe-S] cluster scaffold protein carrying a [4Fe-4S]2+ cluster + 2 S-Adenosyl-L-methionine + 2 Reduced [2Fe-2S] ferredoxin + 8 H+ <=> Enzyme N6-(dihydrolipoyl)lysine + [Fe-S] cluster scaffold protein + 2 Hydrogen sulfide + 4 Fe2+ + 2 L-Methionine + 2 5'-Deoxyadenosine + 2 Oxidized [2Fe-2S] ferredoxin (R12423, EC 2.8.1.8). Catalysed by lipoyl synthase: lipA (ABE954_16535).
3. From the substrate of step 1: Octanoyl-[acp] => [Glycine cleavage system H]-N6-octanoyl-L-lysine. Reaction R12428.
4. [Glycine cleavage system H]-N6-octanoyl-L-lysine => Dihydrolipoylprotein. [Glycine cleavage system H]-N6-octanoyl-L-lysine + [Fe-S] cluster scaffold protein carrying a [4Fe-4S]2+ cluster + 2 S-Adenosyl-L-methionine + 2 Reduced [2Fe-2S] ferredoxin + 8 H+ <=> Dihydrolipoylprotein + [Fe-S] cluster scaffold protein + 2 Hydrogen sulfide + 4 Fe2+ + 2 L-Methionine + 2 5'-Deoxyadenosine + 2 Oxidized [2Fe-2S] ferredoxin (R12424, EC 2.8.1.8). Catalysed by lipoyl synthase: lipA.

## Reaction sequence 3 (genes listed for only part of it)
1. Glycine + Lipoylprotein => [Protein]-S8-aminomethyldihydrolipoyllysine + CO2. Reaction R03425.
2. [Protein]-S8-aminomethyldihydrolipoyllysine + Tetrahydrofolate <=> Dihydrolipoylprotein + 5,10-Methylenetetrahydrofolate + Ammonia (R04125, EC 2.1.2.10). Catalysed by glycine cleavage system T protein (aminomethyltransferase): gcvT (ABE954_07140).
3. Dihydrolipoylprotein <=> Lipoylprotein. Dihydrolipoylprotein + NAD+ <=> Lipoylprotein + NADH + H+ (R03815, EC 1.8.1.4). Catalysed by dihydrolipoyl dehydrogenase: lpdA.
4. From the substrate of step 2: Glycine + Tetrahydrofolate => Ammonia + 5,10-Methylenetetrahydrofolate. Glycine + Tetrahydrofolate + NAD+ <=> 5,10-Methylenetetrahydrofolate + Ammonia + CO2 + NADH + H+ (R01221, EC 1.4.1.27). Catalysed by dihydrolipoyl dehydrogenase: lpdA; glycine cleavage system T protein (aminomethyltransferase): gcvT; glycine cleavage system H protein: gcvH (ABE954_07145).

## Further reactions
- 2-Oxoglutarate + Thiamin diphosphate => 3-Carboxy-1-hydroxypropyl-ThPP. 2-Oxoglutarate + Thiamin diphosphate <=> 3-Carboxy-1-hydroxypropyl-ThPP + CO2 (R00621, EC 1.2.4.2). Catalysed by 2-oxoglutarate dehydrogenase E1 component: sucA (ABE954_16165).
- 3-Carboxy-1-hydroxypropyl-ThPP + Enzyme N6-(lipoyl)lysine <=> [Dihydrolipoyllysine-residue succinyltransferase] S-succinyldihydrolipoyllysine + Thiamin diphosphate (R03316, EC 1.2.4.2). Catalysed by 2-oxoglutarate dehydrogenase E1 component: sucA.
- [Dihydrolipoyllysine-residue succinyltransferase] S-glutaryldihydrolipoyllysine => Enzyme N6-(dihydrolipoyl)lysine + Glutaryl-CoA. Glutaryl-CoA + Enzyme N6-(dihydrolipoyl)lysine <=> CoA + [Dihydrolipoyllysine-residue succinyltransferase] S-glutaryldihydrolipoyllysine (R02571, EC 2.3.1.61). Catalysed by 2-oxoglutarate dehydrogenase E2 component (dihydrolipoamide succinyltransferase): odhB (ABE954_16160).
- [Dihydrolipoyllysine-residue succinyltransferase] S-succinyldihydrolipoyllysine => Succinyl-CoA + Enzyme N6-(dihydrolipoyl)lysine. Succinyl-CoA + Enzyme N6-(dihydrolipoyl)lysine <=> CoA + [Dihydrolipoyllysine-residue succinyltransferase] S-succinyldihydrolipoyllysine (R02570, EC 2.3.1.61). Catalysed by 2-oxoglutarate dehydrogenase E2 component (dihydrolipoamide succinyltransferase): odhB.

Name of this pathway: Lipoic acid metabolism - Providencia sp. TYF-12
KEGG pathway prov00785
Class: Metabolism > Metabolism of cofactors and vitamins

## Modules complete in this genome
- Pyruvate oxidation, pyruvate => acetyl-CoA (M00307)
- Lipoic acid biosynthesis, plants and bacteria, octanoyl-ACP => dihydrolipoyl-E2/H (M00881)
